Lipoprotein biosynthesis (N-acyl transfer) in Alistipes dispar

Class: Protein modification. Proteins placed by automatic annotation (unreviewed entries).

Member: apolipoprotein N-acyltransferase (EC 2.3.1.269). Genes: lnt (A5CPEGH6_10180, A0A4Y1WZL0)
  N-terminal S-1,2-diacyl-sn-glyceryl-L-cysteinyl-[lipoprotein] + a glycerophospholipid = N-acyl-S-1,2-diacyl-sn-glyceryl-L-cysteinyl-[lipoprotein] + a 2-acyl-sn-glycero-3-phospholipid + H(+) [RHEA:48228]
